Lipid metabolism > lipid degradation > glycerol metabolism > FAD-dependent glycerol-3-phosphate dehydrogenase
Chlamydomonas reinhardtii, MapMan bin assignment (PLAZA 5.0)

Identifier: 5.7.4.4
Parent bin: Lipid metabolism > lipid degradation > glycerol metabolism

Genes assigned to this bin (1):
- CHLRE_13g577450v5 (uncharacterized protein)
